One subsystem of EMBL GEMs Acholeplasma granularum ATCC 19168, a genome-scale metabolic model of Acholeplasma granularum ATCC 19168: 97 reactions and 11 genes.
The model file names no subsystems; reactions are grouped by the subsystem or pathway that their identifiers have in BiGG, VMH, KEGG or MetaCyc, so a group may be only a fragment of its pathway.

- Dodecanoyl-ACP (n-C12:0ACP) + H+ + Phosphate -> Acyl carrier protein + Dodecanoly-phosphate (n-C12:0) in the cytosol. Acyl-(acyl carrier protein):phosphate acyltransferase (C12:0), encoded by WP_084027122.1.
- Dodecanoly-phosphate (n-C12:0) + Glycerol 3-phosphate -> 1-dodecanoyl-sn-glycerol 3-phosphate + H+ + Phosphate in the cytosol. Acyl-phosphate:glycerol-3-phosphate acyltransferase (C12:0), encoded by WP_025724857.1.
- 1-dodecanoyl-sn-glycerol 3-phosphate + Dodecanoyl-ACP (n-C12:0ACP) -> Acyl carrier protein + 1,2-didodecanoyl-sn-glycerol 3-phosphate in the cytosol. 1-tetradecanoyl-sn-glycerol 3-phosphate O-acyltransferase (n-C12:0) (EC 2.3.1.51), encoded by WP_025724790.1.
- CTP + H+ + 1,2-didodecanoyl-sn-glycerol 3-phosphate -> CDP-1,2-didodecanoylglycerol + Diphosphate in the cytosol. CDP-diacylglycerol synthetase (n-C12:0) (EC 2.7.7.41), encoded by WP_025724965.1 or WP_025725488.1.
- CDP-1,2-didodecanoylglycerol + L-Serine -> CMP + H+ + Phosphatidylserine (didodecanoyl, n-C12:0) in the cytosol. Phosphatidylserine syntase (n-C12:0) (EC 2.7.8.8), no gene assigned.
- H+ + Phosphatidylserine (didodecanoyl, n-C12:0) -> CO2 + Phosphatidylethanolamine (didodecanoyl, n-C12:0) in the cytosol. Phosphatidylserine decarboxylase (n-C12:0) (EC 4.1.1.65), no gene assigned.
- H+ + Myristoyl-ACP (n-C14:0ACP) + Phosphate -> Acyl carrier protein + Tetradecanoyl-phosphate (n-C14:0) in the cytosol. Acyl-(acyl carrier protein):phosphate acyltransferase (C14:0), encoded by WP_084027122.1.
- Glycerol 3-phosphate + Tetradecanoyl-phosphate (n-C14:0) -> 1-tetradecanoyl-sn-glycerol 3-phosphate + H+ + Phosphate in the cytosol. Acyl-phosphate:glycerol-3-phosphate acyltransferase (C14:0), encoded by WP_025724857.1.
- 1-tetradecanoyl-sn-glycerol 3-phosphate + Myristoyl-ACP (n-C14:0ACP) -> Acyl carrier protein + 1,2-ditetradecanoyl-sn-glycerol 3-phosphate in the cytosol. 1-tetradecanoyl-sn-glycerol 3-phosphate O-acyltransferase (n-C14:0) (EC 2.3.1.51), encoded by WP_025724790.1.
- CTP + H+ + 1,2-ditetradecanoyl-sn-glycerol 3-phosphate -> CDP-1,2-ditetradecanoylglycerol + Diphosphate in the cytosol. CDP-diacylglycerol synthetase (n-C14:0) (EC 2.7.7.41), encoded by WP_025724965.1 or WP_025725488.1.
- CDP-1,2-ditetradecanoylglycerol + Glycerol 3-phosphate -> CMP + H+ + Phosphatidylglycerophosphate (ditetradecanoyl, n-C14:0) in the cytosol. Phosphatidylglycerol synthase (n-C14:0), encoded by WP_025724619.1.
- H2O + Phosphatidylglycerophosphate (ditetradecanoyl, n-C14:0) -> Phosphatidylglycerol (ditetradecanoyl, n-C14:0) + Phosphate in the cytosol. Phosphatidylglycerol phosphate phosphatase (n-C14:0), no gene assigned.
- CDP-1,2-ditetradecanoylglycerol + L-Serine -> CMP + H+ + Phosphatidylserine (ditetradecanoyl, n-C14:0) in the cytosol. Phosphatidylserine syntase (n-C14:0), no gene assigned.
- H+ + Phosphatidylserine (ditetradecanoyl, n-C14:0) -> CO2 + Phosphatidylethanolamine (ditetradecanoyl, n-C14:0) in the cytosol. Phosphatidylserine decarboxylase (n-C14:0), no gene assigned.
- H+ + Phosphate + Cis-tetradec-7-enoyl-[acyl-carrier protein] (n-C14:1) -> Acyl carrier protein + Tetradecanoyl-phosphate (n-C14:1) in the cytosol. Acyl-(acyl carrier protein):phosphate acyltransferase (C14:1), encoded by WP_084027122.1.
- Glycerol 3-phosphate + Tetradecanoyl-phosphate (n-C14:1) -> 1-tetradec-7-enoyl-sn-glycerol 3-phosphate + H+ + Phosphate in the cytosol. Acyl-phosphate:glycerol-3-phosphate acyltransferase (C14:1), encoded by WP_025724857.1.
- 1-tetradec-7-enoyl-sn-glycerol 3-phosphate + Cis-tetradec-7-enoyl-[acyl-carrier protein] (n-C14:1) -> Acyl carrier protein + 1,2-ditetradec-7-enoyl-sn-glycerol 3-phosphate in the cytosol. 1-tetradec-7-enoyl-sn-glycerol 3-phosphate O-acyltransferase (n-C14:1) (EC 2.3.1.51), encoded by WP_025724790.1.
- CTP + H+ + 1,2-ditetradec-7-enoyl-sn-glycerol 3-phosphate -> CDP-1,2-ditetradec-7-enoylglycerol + Diphosphate in the cytosol. CDP-diacylglycerol synthetase (n-C14:1) (EC 2.7.7.41), encoded by WP_025725488.1.
- CDP-1,2-ditetradec-7-enoylglycerol + H2O -> CMP + 2 H+ + 1,2-ditetradec-7-enoyl-sn-glycerol 3-phosphate in the cytosol. CDP-Diacylglycerol pyrophostatase (n-C14:1) (EC 3.6.1.26), no gene assigned.
- H2O + 1,2-ditetradec-7-enoyl-sn-glycerol 3-phosphate -> 1,2-Diacyl-sn-glycerol (ditetradec-7-enoyl, n-C14:1) + Phosphate in the cytosol. Phosphatidate phosphatase (n-C14:1), no gene assigned.
- 1,2-Diacyl-sn-glycerol (ditetradec-7-enoyl, n-C14:1) + ATP -> ADP + H+ + 1,2-ditetradec-7-enoyl-sn-glycerol 3-phosphate in the cytosol. Diacylglycerol kinase (n-C14:1), encoded by WP_025725514.1.
- H+ + Palmitoyl-ACP (n-C16:0ACP) + Phosphate -> Acyl carrier protein + Hexadecanoyl-phosphate (n-C16:0) in the cytosol. Acyl-(acyl carrier protein):phosphate acyltransferase (C16:0), encoded by WP_084027122.1.
- Glycerol 3-phosphate + Hexadecanoyl-phosphate (n-C16:0) -> 1-hexadecanoyl-sn-glycerol 3-phosphate + H+ + Phosphate in the cytosol. Acyl-phosphate:glycerol-3-phosphate acyltransferase (C16:0), encoded by WP_025724857.1.
- 1-hexadecanoyl-sn-glycerol 3-phosphate + Palmitoyl-ACP (n-C16:0ACP) -> Acyl carrier protein + 1,2-dihexadecanoyl-sn-glycerol 3-phosphate in the cytosol. 1-hexadecanoyl-sn-glycerol 3-phosphate O-acyltransferase (n-C16:0) (EC 2.3.1.51), encoded by WP_025724790.1.
- CTP + H+ + 1,2-dihexadecanoyl-sn-glycerol 3-phosphate -> CDP-1,2-dihexadecanoylglycerol + Diphosphate in the cytosol. CDP-diacylglycerol synthetase (n-C16:0) (EC 2.7.7.41), encoded by WP_025724965.1 or WP_025725488.1.
- CDP-1,2-dihexadecanoylglycerol + Glycerol 3-phosphate -> CMP + H+ + Phosphatidylglycerophosphate (dihexadecanoyl, n-C16:0) in the cytosol. Phosphatidylglycerol synthase (n-C16:0) (EC 2.7.8.5), encoded by WP_025724619.1.
- H2O + Phosphatidylglycerophosphate (dihexadecanoyl, n-C16:0) -> Phosphatidylglycerol (dihexadecanoyl, n-C16:0) + Phosphate in the cytosol. Phosphatidylglycerol phosphate phosphatase (n-C16:0) (EC 3.1.3.27), no gene assigned.
- CDP-1,2-dihexadecanoylglycerol + L-Serine -> CMP + H+ + Phosphatidylserine (dihexadecanoyl, n-C16:0) in the cytosol. Phosphatidylserine syntase (n-C16:0) (EC 2.7.8.8), no gene assigned.
- H+ + Phosphatidylserine (dihexadecanoyl, n-C16:0) -> CO2 + Phosphatidylethanolamine (dihexadecanoyl, n-C16:0) in the cytosol. Phosphatidylserine decarboxylase (n-C16:0) (EC 4.1.1.65), no gene assigned.
- H+ + Cis-hexadec-9-enoyl-[acyl-carrier protein] (n-C16:1) + Phosphate -> Acyl carrier protein + Hexadecanoyl-phosphate (n-C16:1) in the cytosol. Acyl-(acyl carrier protein):phosphate acyltransferase (C16:1), encoded by WP_084027122.1.
- H2O + Hexadecanoyl-phosphate (n-C16:1) -> 2 H+ + Hexadecenoate (n-C16:1) + Phosphate in the cytosol. Acylphosphatase (C16:1), no gene assigned.
- H+ + Octadecanoyl-ACP (n-C18:0ACP) + Phosphate -> Acyl carrier protein + Octadecanoyl-phosphate (n-C18:0) in the cytosol. Acyl-(acyl carrier protein):phosphate acyltransferase (C18:0), encoded by WP_084027122.1.
- Glycerol 3-phosphate + Octadecanoyl-phosphate (n-C18:0) -> 1-octadecanoyl-sn-glycerol 3-phosphate + H+ + Phosphate in the cytosol. Acyl-phosphate:glycerol-3-phosphate acyltransferase (C18:0), encoded by WP_025724857.1.
- 1-octadecanoyl-sn-glycerol 3-phosphate + Octadecanoyl-ACP (n-C18:0ACP) -> Acyl carrier protein + 1,2-dioctadecanoyl-sn-glycerol 3-phosphate in the cytosol. 1-octadecanoyl-sn-glycerol 3-phosphate O-acyltransferase (n-C18:0) (EC 2.3.1.51), encoded by WP_025724790.1.
- CTP + H+ + 1,2-dioctadecanoyl-sn-glycerol 3-phosphate -> CDP-1,2-dioctadecanoylglycerol + Diphosphate in the cytosol. CDP-diacylglycerol synthetase (n-C18:0) (EC 2.7.7.41), encoded by WP_025724965.1 or WP_025725488.1.
- CDP-1,2-dioctadecanoylglycerol + Glycerol 3-phosphate -> CMP + H+ + Phosphatidylglycerophosphate (dioctadecanoyl, n-C18:0) in the cytosol. Phosphatidylglycerol synthase (n-C18:0) (EC 2.7.8.5), encoded by WP_025724619.1.
- CDP-1,2-dioctadecanoylglycerol + L-Serine -> CMP + H+ + Phosphatidylserine (dioctadecanoyl, n-C18:0) in the cytosol. Phosphatidylserine syntase (n-C18:0) (EC 2.7.8.8), no gene assigned.
- H+ + Phosphatidylserine (dioctadecanoyl, n-C18:0) -> CO2 + Phosphatidylethanolamine (dioctadecanoyl, n-C18:0) in the cytosol. Phosphatidylserine decarboxylase (n-C18:0) (EC 4.1.1.65), no gene assigned.
- H+ + Cis-octadec-11-enoyl-[acyl-carrier protein] (n-C18:1) + Phosphate -> Acyl carrier protein + Octadecanoyl-phosphate (n-C18:1) in the cytosol. Acyl-(acyl carrier protein):phosphate acyltransferase (C18:1), encoded by WP_084027122.1.
- Glycerol 3-phosphate + Octadecanoyl-phosphate (n-C18:1) -> 1-octadec-11-enoyl-sn-glycerol 3-phosphate + H+ + Phosphate in the cytosol. Acyl-phosphate:glycerol-3-phosphate acyltransferase (C18:1), encoded by WP_025724857.1.
- 1-octadec-11-enoyl-sn-glycerol 3-phosphate + Cis-octadec-11-enoyl-[acyl-carrier protein] (n-C18:1) -> Acyl carrier protein + 1,2-dioctadec-11-enoyl-sn-glycerol 3-phosphate in the cytosol. 1-octadec-7-enoyl-sn-glycerol 3-phosphate O-acyltransferase (n-C18:1) (EC 2.3.1.51), encoded by WP_025724790.1.
- CTP + H+ + 1,2-dioctadec-11-enoyl-sn-glycerol 3-phosphate -> CDP-1,2-dioctadec-11-enoylglycerol + Diphosphate in the cytosol. CDP-diacylglycerol synthetase (n-C18:1) (EC 2.7.7.41), encoded by WP_025724965.1 or WP_025725488.1.
- CDP-1,2-dioctadec-11-enoylglycerol + Glycerol 3-phosphate -> CMP + H+ + Phosphatidylglycerophosphate (dioctadec-11-enoyl, n-C18:1) in the cytosol. Phosphatidylglycerol synthase (n-C18:1) (EC 2.7.8.5), encoded by WP_025724619.1.
- CDP-1,2-dioctadec-11-enoylglycerol + L-Serine -> CMP + H+ + Phosphatidylserine (dioctadec-11-enoyl, n-C18:1) in the cytosol. Phosphatidylserine syntase (n-C18:1) (EC 2.7.8.8), no gene assigned.
- H+ + Phosphatidylserine (dioctadec-11-enoyl, n-C18:1) -> CO2 + Phosphatidylethanolamine (dioctadec-11-enoyl, n-C18:1) in the cytosol. Phosphatidylserine decarboxylase (n-C18:1) (EC 4.1.1.65), no gene assigned.
- H2O + 1,2-dioctadec-11-enoyl-sn-glycerol 3-phosphate -> 1,2-Diacyl-sn-glycerol (dioctadec-11-enoyl, n-C18:1) + Phosphate in the cytosol. Phosphatidate phosphatase (n-C18:1), no gene assigned.
- 1,2-Diacyl-sn-glycerol (dioctadec-11-enoyl, n-C18:1) + ATP -> ADP + H+ + 1,2-dioctadec-11-enoyl-sn-glycerol 3-phosphate in the cytosol. Diacylglycerol kinase (n-C18:1), encoded by WP_025725514.1.
- 1,2-Diacyl-sn-glycerol (dihexadecanoyl, n-C16:0) + ATP -> ADP + H+ + 1,2-dihexadecanoyl-sn-glycerol 3-phosphate in the cytosol. Diacylglycerol kinase (n-C16:0) (EC 2.7.1.107), encoded by WP_025725514.1.
- 1,2-Diacyl-sn-glycerol (dioctadecanoyl, n-C18:0) + ATP -> ADP + H+ + 1,2-dioctadecanoyl-sn-glycerol 3-phosphate in the cytosol. Diacylglycerol kinase (n-C18:0), encoded by WP_025725514.1.
- 2-dodecanoyl-sn-glycerol 3-phosphate + H2O -> Dodecanoate (n-C12:0) + Glycerol 3-phosphate + 2 H+ in the cytosol. Lysophospholipase L2 (2-acylglycerophosphotidate, n-C12:0) (EC 3.1.1.5), no gene assigned.
- Dodecanoyl-ACP (n-C12:0ACP) + Glycerol 3-phosphate -> 1-dodecanoyl-sn-glycerol 3-phosphate + Acyl carrier protein in the cytosol. Glycerol-3-phosphate acyltransferase (C12:0) (EC 2.3.1.15), encoded by WP_084027122.1.
- Glycerol 3-phosphate + Myristoyl-ACP (n-C14:0ACP) -> 1-tetradecanoyl-sn-glycerol 3-phosphate + Acyl carrier protein in the cytosol. Glycerol-3-phosphate acyltransferase (C14:0) (EC 2.3.1.15), encoded by WP_084027122.1.
- Glycerol 3-phosphate + Palmitoyl-ACP (n-C16:0ACP) -> 1-hexadecanoyl-sn-glycerol 3-phosphate + Acyl carrier protein in the cytosol. Glycerol-3-phosphate acyltransferase (C16:0) (EC 2.3.1.15), encoded by WP_025724857.1 or WP_084027122.1.
- Glycerol 3-phosphate + Cis-hexadec-9-enoyl-[acyl-carrier protein] (n-C16:1) -> 1-hexadec-9-enoyl-sn-glycerol 3-phosphate + Acyl carrier protein in the cytosol. Glycerol-3-phosphate acyltransferase (C16:1) (EC 2.3.1.15), encoded by WP_025724857.1 or WP_084027122.1.
- 1-hexadec-9-enoyl-sn-glycerol 3-phosphate + Cis-hexadec-9-enoyl-[acyl-carrier protein] (n-C16:1) -> Acyl carrier protein + 1,2-dihexadec-9-enoyl-sn-glycerol 3-phosphate in the cytosol. 1-hexadec-7-enoyl-sn-glycerol 3-phosphate O-acyltransferase (n-C16:1) (EC 2.3.1.51), encoded by WP_025724790.1.
- CTP + H+ + 1,2-dihexadec-9-enoyl-sn-glycerol 3-phosphate -> CDP-1,2-dihexadec-9-enoylglycerol + Diphosphate in the cytosol. CDP-diacylglycerol synthetase (n-C16:1) (EC 2.7.7.41), encoded by WP_025724965.1 or WP_025725488.1.
- CDP-1,2-dihexadec-9-enoylglycerol + H2O -> CMP + 2 H+ + 1,2-dihexadec-9-enoyl-sn-glycerol 3-phosphate in the cytosol. CDP-Diacylglycerol pyrophostatase (n-C16:1) (EC 3.6.1.26), no gene assigned.
- Glycerol 3-phosphate + Octadecanoyl-ACP (n-C18:0ACP) -> 1-octadecanoyl-sn-glycerol 3-phosphate + Acyl carrier protein in the cytosol. Glycerol-3-phosphate acyltransferase (C18:0) (EC 2.3.1.15), encoded by WP_025724857.1 or WP_084027122.1.
- Glycerol 3-phosphate + Cis-octadec-11-enoyl-[acyl-carrier protein] (n-C18:1) -> 1-octadec-11-enoyl-sn-glycerol 3-phosphate + Acyl carrier protein in the cytosol. Glycerol-3-phosphate acyltransferase (C18:1) (EC 2.3.1.15), encoded by WP_025724857.1 or WP_084027122.1.
- Glycerol 3-phosphate + NAD+ <-> Dihydroxyacetone phosphate + H+ + NADH in the cytosol. Glycerol-3-phosphate dehydrogenase (NAD) (EC 1.1.1.94), encoded by WP_025724637.1.
- 2-tetradec-7-enoyl-sn-glycerol 3-phosphate + H2O -> Glycerol 3-phosphate + 2 H+ + Tetradecenoate (n-C14:1) in the cytosol. Lysophospholipase L2 (2-acylglycerophosphotidate, n-C14:1) (EC 3.1.1.5), no gene assigned.
- 2-hexadec-9-enoyl-sn-glycerol 3-phosphate + H2O -> Glycerol 3-phosphate + 2 H+ + Hexadecenoate (n-C16:1) in the cytosol. Lysophospholipase L2 (2-acylglycerophosphotidate, n-C16:1), no gene assigned.
- 2-Acyl-sn-glycero-3-phosphoethanolamine (n-C12:0) + H2O -> Dodecanoate (n-C12:0) + Sn-Glycero-3-phosphoethanolamine + H+ in the cytosol. Lysophospholipase L2 (2-acylglycerophosphoethanolamine, n-C12:0), no gene assigned.
- Sn-Glycero-3-phosphoethanolamine + H2O -> Ethanolamine + Glycerol 3-phosphate + H+ in the cytosol. Glycerophosphodiester phosphodiesterase (Glycerophosphoethanolamine) (EC 3.1.4.46), encoded by WP_025724698.1 or WP_025725037.1.
- 2-Acyl-sn-glycero-3-phosphoethanolamine (n-C14:0) + H2O -> Sn-Glycero-3-phosphoethanolamine + H+ + Tetradecanoate (n-C14:0) in the cytosol. Lysophospholipase L2 (2-acylglycerophosphoethanolamine, n-C14:0), no gene assigned.
- 2-Acyl-sn-glycero-3-phosphoethanolamine (n-C16:0) + H2O -> Sn-Glycero-3-phosphoethanolamine + H+ + Hexadecanoate (n-C16:0) in the cytosol. Lysophospholipase L2 (2-acylglycerophosphoethanolamine, n-C16:0) (EC 3.1.1.5), encoded by WP_025724861.1.
- 2-Acyl-sn-glycero-3-phosphoethanolamine (n-C16:0) + ATP + Hexadecanoate (n-C16:0) -> AMP + Phosphatidylethanolamine (dihexadecanoyl, n-C16:0) + Diphosphate in the cytosol. 2-acyl-glycerophospho-ethanolamine acyltransferase (n-C16:0) (EC 2.3.1.40), no gene assigned.
- 2-Acyl-sn-glycero-3-phosphoethanolamine (n-C18:0) + H2O -> Sn-Glycero-3-phosphoethanolamine + H+ + Octadecanoate (n-C18:0) in the cytosol. Lysophospholipase L2 (2-acylglycerophosphoethanolamine, n-C18:0) (EC 3.1.1.5), encoded by WP_025724861.1.
- 2-Acyl-sn-glycero-3-phosphoethanolamine (n-C18:0) + ATP + Octadecanoate (n-C18:0) -> AMP + Phosphatidylethanolamine (dioctadecanoyl, n-C18:0) + Diphosphate in the cytosol. 2-acyl-glycerophospho-ethanolamine acyltransferase (n-C18:0) (EC 2.3.1.40), no gene assigned.
- 2-Acyl-sn-glycero-3-phosphoglycerol (n-C18:0) + ATP + Octadecanoate (n-C18:0) -> AMP + Phosphatidylglycerol (dioctadecanoyl, n-C18:0) + Diphosphate in the cytosol. 2-acyl-glycerophospho-glycerol acyltransferase (n-C18:0), no gene assigned.
- 2-Acyl-sn-glycero-3-phosphoethanolamine (n-C18:1) + H2O -> Sn-Glycero-3-phosphoethanolamine + H+ + Octadecenoate (n-C18:1) in the cytosol. Lysophospholipase L2 (2-acylglycerophosphoethanolamine, n-C18:1), no gene assigned.
- 2-Acyl-sn-glycero-3-phosphoglycerol (n-C18:1) + ATP + Octadecenoate (n-C18:1) -> AMP + Phosphatidylglycerol (dioctadec-11-enoyl, n-C18:1) + Diphosphate in the cytosol. 2-acyl-glycerophospho-glycerol acyltransferase (n-C18:1), no gene assigned.
- 2-Acyl-sn-glycero-3-phosphoglycerol (n-C14:0) + H2O -> Glycerophosphoglycerol + H+ + Tetradecanoate (n-C14:0) in the cytosol. Lysophospholipase L2 (2-acylglycerophosphoglycerol, n-C14:0), no gene assigned.
- Glycerophosphoglycerol + H2O -> Glycerol + Glycerol 3-phosphate + H+ in the cytosol. Glycerophosphodiester phosphodiesterase (Glycerophosphoglycerol) (EC 3.1.4.46), encoded by WP_025724698.1 or WP_025725037.1.
- 2-Acyl-sn-glycero-3-phosphoglycerol (n-C16:0) + H2O -> Glycerophosphoglycerol + H+ + Hexadecanoate (n-C16:0) in the cytosol. Lysophospholipase L2 (2-acylglycerophosphoglycerol, n-C16:0), no gene assigned.
- 2-Acyl-sn-glycero-3-phosphoglycerol (n-C18:0) + H2O -> Glycerophosphoglycerol + H+ + Octadecanoate (n-C18:0) in the cytosol. Lysophospholipase L2 (2-acylglycerophosphoglycerol, n-C18:0), no gene assigned.
- 2-Acyl-sn-glycero-3-phosphoglycerol (n-C18:1) + H2O -> Glycerophosphoglycerol + H+ + Octadecenoate (n-C18:1) in the cytosol. Lysophospholipase L2 (2-acylglycerophosphoglycerol, n-C18:1), no gene assigned.
- H2O + 1,2-dioctadecanoyl-sn-glycerol 3-phosphate -> 1,2-Diacyl-sn-glycerol (dioctadecanoyl, n-C18:0) + Phosphate in the periplasm. Phosphatidate phosphatase (periplasmic, n-C18:0), no gene assigned.
- H2O + Phosphatidylglycerophosphate (dihexadecanoyl, n-C16:0) -> Phosphatidylglycerol (dihexadecanoyl, n-C16:0) + Phosphate in the periplasm. Phosphatidylglycerol phosphate phosphatase (periplasm, n-C16:0) (EC 3.1.3.27), no gene assigned.
- 2 Phosphatidylglycerol (dihexadecanoyl, n-C16:0) <-> Cardiolipin (tetrahexadecanoyl, n-C16:0) + Glycerol in the periplasm. Cardiolipin synthase (periplasmic, n-C16:0), no gene assigned.
- Cardiolipin (tetrahexadecanoyl, n-C16:0) + H2O -> H+ + 1,2-dihexadecanoyl-sn-glycerol 3-phosphate + Phosphatidylglycerol (dihexadecanoyl, n-C16:0) in the periplasm. Cardiolipin hydrolase (periplasm, n-C16:0), no gene assigned.
- H2O + 1,2-dihexadecanoyl-sn-glycerol 3-phosphate -> 1,2-Diacyl-sn-glycerol (dihexadecanoyl, n-C16:0) + Phosphate in the periplasm. Phosphatidate phosphatase (periplasmic, n-C16:0) (EC 3.1.3.4), no gene assigned.
- H2O + Phosphatidylglycerol (dihexadecanoyl, n-C16:0) -> 2-Acyl-sn-glycero-3-phosphoglycerol (n-C16:0) + H+ + Hexadecanoate (n-C16:0) in the periplasm. Phospholipase A1 (phosphatidylglycerol, n-C16:0) (periplasm), no gene assigned.
- H2O + Phosphatidylglycerophosphate (dioctadecanoyl, n-C18:0) -> Phosphatidylglycerol (dioctadecanoyl, n-C18:0) + Phosphate in the periplasm. Phosphatidylglycerol phosphate phosphatase (periplasm, n-C18:0) (EC 3.1.3.27), no gene assigned.
- H2O + Phosphatidylglycerol (dioctadecanoyl, n-C18:0) -> 2-Acyl-sn-glycero-3-phosphoglycerol (n-C18:0) + H+ + Octadecanoate (n-C18:0) in the periplasm. Phospholipase A1 (phosphatidylglycerol, n-C18:0) (periplasm), no gene assigned.
- H2O + Phosphatidylglycerophosphate (dioctadec-11-enoyl, n-C18:1) -> Phosphatidylglycerol (dioctadec-11-enoyl, n-C18:1) + Phosphate in the periplasm. Phosphatidylglycerol phosphate phosphatase (periplasm, n-C18:1) (EC 3.1.3.27), no gene assigned.
- H2O + Phosphatidylglycerol (dioctadec-11-enoyl, n-C18:1) -> 2-Acyl-sn-glycero-3-phosphoglycerol (n-C18:1) + H+ + Octadecenoate (n-C18:1) in the periplasm. Phospholipase A1 (phosphatidylglycerol, n-C18:1) (periplasm), no gene assigned.
- H2O + 1,2-didodecanoyl-sn-glycerol 3-phosphate -> 2-dodecanoyl-sn-glycerol 3-phosphate + Dodecanoate (n-C12:0) in the periplasm. Phospholipase A1 (phosphatidate, n-C12:0) (periplasm) (EC 3.1.1.32), no gene assigned.
- H2O + 1,2-ditetradec-7-enoyl-sn-glycerol 3-phosphate -> 2-tetradec-7-enoyl-sn-glycerol 3-phosphate + Tetradecenoate (n-C14:1) in the periplasm. Phospholipase A1 (phosphatidate, n-C14:1) (periplasm) (EC 3.1.1.32), no gene assigned.
- H2O + 1,2-dihexadec-9-enoyl-sn-glycerol 3-phosphate -> 2-hexadec-9-enoyl-sn-glycerol 3-phosphate + Hexadecenoate (n-C16:1) in the periplasm. Phospholipase A1 (phosphatidate, n-C16:1) (periplasm), no gene assigned.
- H2O + Phosphatidylethanolamine (didodecanoyl, n-C12:0) -> 2-Acyl-sn-glycero-3-phosphoethanolamine (n-C12:0) + Dodecanoate (n-C12:0) + H+ in the periplasm. Phospholipase A1 (phosphatidylethanolamine, n-C12:0) (periplasm), no gene assigned.
- H2O + Phosphatidylethanolamine (ditetradecanoyl, n-C14:0) -> 2-Acyl-sn-glycero-3-phosphoethanolamine (n-C14:0) + H+ + Tetradecanoate (n-C14:0) in the periplasm. Phospholipase A1 (phosphatidylethanolamine, n-C14:0) (periplasm), no gene assigned.
- H2O + Phosphatidylethanolamine (dihexadecanoyl, n-C16:0) -> 2-Acyl-sn-glycero-3-phosphoethanolamine (n-C16:0) + H+ + Hexadecanoate (n-C16:0) in the periplasm. Phospholipase A1 (phosphatidylethanolamine, n-C16:0) (periplasm) (EC 3.1.1.32), no gene assigned.
- H2O + Phosphatidylethanolamine (dioctadecanoyl, n-C18:0) -> 2-Acyl-sn-glycero-3-phosphoethanolamine (n-C18:0) + H+ + Octadecanoate (n-C18:0) in the periplasm. Phospholipase A1 (phosphatidylethanolamine, n-C18:0) (periplasm) (EC 3.1.1.32), no gene assigned.
- H2O + Phosphatidylethanolamine (dioctadec-11-enoyl, n-C18:1) -> 2-Acyl-sn-glycero-3-phosphoethanolamine (n-C18:1) + H+ + Octadecenoate (n-C18:1) in the periplasm. Phospholipase A1 (phosphatidylethanolamine, n-C18:1) (periplasm), no gene assigned.
- H2O + Phosphatidylglycerol (ditetradecanoyl, n-C14:0) -> 2-Acyl-sn-glycero-3-phosphoglycerol (n-C14:0) + H+ + Tetradecanoate (n-C14:0) in the periplasm. Phospholipase A1 (phosphatidylglycerol, n-C14:0) (periplasm), no gene assigned.
- 5 H+ + 3 NADH + Sulfite -> 3 H2O + Hydrogen sulfide + 3 NAD+ in the cytosol. Sulfite reductase, no gene assigned.

Genes: WP_084027122.1, WP_025724790.1, WP_025724857.1, WP_025725514.1, WP_025724965.1, WP_025725488.1, WP_025724637.1, WP_025724698.1, WP_025725037.1, WP_025724861.1, WP_025724619.1

Subsystem: Glycerophospholipid metabolism